Propanoate degradation in Salinibacillus kushneri

Class: Organic acid metabolism. Proteins placed by automatic annotation (unreviewed entries).

Member: methylisocitrate lyase (EC 4.1.3.30). Genes: SAMN05421676_101318 (A0A1H9YWC5)
  (2S,3R)-3-hydroxybutane-1,2,3-tricarboxylate = pyruvate + succinate [RHEA:16809]
